Prephenate biosynthesis in Halarcobacter anaerophilus

Class: Metabolic intermediate biosynthesis. Proteins placed by automatic annotation (unreviewed entries).

Sub-pathway: prephenate from chorismate
Step 1 of 1: chorismate mutase (EC 5.4.99.5); prephenate dehydratase (EC 4.2.1.51). Genes: pheA (CRV06_04520, A0A4Q0Y4H8)
  chorismate = prephenate [RHEA:13897]
  prephenate + H(+) = 3-phenylpyruvate + CO2 + H2O [RHEA:21648]
